Organism: Bicyclus anynana. Proteins placed by automatic annotation (unreviewed entries).

Sub-pathway: xanthine from guanine
Step 1 of 1: guanine deaminase (EC 3.5.4.3). Genes: LOC112050667 (A0A6J1NAH4)
  guanine + H2O + H(+) = xanthine + NH4(+) [RHEA:14665]

Pathway: guanine degradation (purine metabolism) in Bicyclus anynana.
